Oxidative phosphorylation in Methylophaga thiooxydans DMS010

Class: Energy metabolism. Proteins placed by automatic annotation (unreviewed entries).

Member: cytochrome-c oxidase (EC 7.1.1.9). Genes: MDMS009_91 (C0N260), MDMS009_1280 (C0N505), ctaD (MDMS009_1659, C0N688)
  4 Fe(II)-[cytochrome c] + O2 + 8 H(+)(in) = 4 Fe(III)-[cytochrome c] + 2 H2O + 4 H(+)(out) [RHEA:11436]
Other members. Genes: MDMS009_1263 (C0N508)
